EMBL GEMs Algoriphagus hitonicola DSM 19315: Vitamins and Cofactor Biosynthesis
Organism: Algoriphagus hitonicola DSM 19315
3 reactions and 3 genes.
The model file names no subsystems; reactions are grouped by the subsystem or pathway that their identifiers have in BiGG, VMH, KEGG or MetaCyc, so a group may be only a fragment of its pathway.

1. Acyl Carrier Protein Synthase, EC 3.6.1.-
   CoA + H2O → 2 H+ + Pantetheine 4'-phosphate + Adenosine 3',5'-bisphosphate  (cytosol)
   Genes: WP_092791210.1

2. Oxygen Independent coproporphyrinogen-III oxidase
   2 S-Adenosyl-L-methionine + Coproporphyrinogen III + 2 NADPH + 2 Ferredoxin (oxidized form 4:2) → 2 CO2 + 2 5'-Deoxyadenosine + 2 H+ + 2 L-Methionine + 2 NADP+ + Protoporphyrinogen IX + 2 Ferredoxin (reduced form 4:2)  (cytosol)
   Genes: WP_092792894.1

3. Phosphopantothenate-cysteine ligase, EC 6.3.2.5
   D-4'-Phosphopantothenate + CTP + L-Cysteine → N-((R)-4-Phosphopantothenoyl)-L-cysteine + CDP + H+ + Phosphate  (cytosol)
   Genes: WP_092791695.1